Carbohydrate-active enzymes of one genome, by CAZy family (locus or protein name [GenBank protein]).
Glycoside Hydrolases (GH) in 44 proteins; GlycosylTransferases (GT) in 42 proteins; Carbohydrate Esterases (CE) in 5 proteins; Carbohydrate-Binding Modules (CBM) in 10 proteins

GH1
  ECHMS174_03591 (BglB) [CDY62870.1]
  ECHMS174_02934 (BglA) [CDY61316.1]
  ECHMS174_02725 (AscB) [CDY60885.1]
GH2
  ECHMS174_01598 (UidA) [CDY58294.1]
  ECHMS174_00351 (LacZ) [CDY55269.1]
GH3
  ECHMS174_02125 (BglX) [CDY59552.1]
  ECHMS174_01119 (NagZ) [CDY57182.1]
GH4
  ECHMS174_03632 (GlvG) (fragment) [CDY62950.1]
  ECHMS174_04164 (MelA) [CDY64032.1]
  ECHMS174_01718 (ChbF) [CDY58583.1]
GH8
  ECHMS174_03793 (BcsZ) [CDY63284.1]
GH13
  ECHMS174_01312 (YcjM) [CDY57626.1]
  ECHMS174_01920 (AmyA) [CDY59091.1]
  ECHMS174_04288 (TreC) [CDY64251.1]
  ECHMS174_03748 (MalS) [CDY63196.1]
GH23
  ECHMS174_04445 (SlT) [CDY64547.1]
  ECHMS174_01185 (EmtA) [CDY57332.1]
  ECHMS174_02570 (MltF) [CDY60546.1]
  ECHMS174_02998 (MltC) [CDY61463.1]
GH23+CBM50+CBM50
  ECHMS174_00216 (MltD) [CDY54947.1]
GH24
  ECHMS174_01551 (RrrQ) [CDY58183.1]
  ECHMS174_00563 (RrrD) [CDY55817.1]
GH25
  ECHMS174_02096 (YegX) [CDY59490.1]
GH31
  ECHMS174_03441 (YihQ) [CDY62585.1]
  ECHMS174_03661 (YicI) [CDY63007.1]
GH37
  ECHMS174_03805 (TreF) [CDY63309.1]
  ECHMS174_01189 (TreA) [CDY57342.1]
GH38
  ECHMS174_00738 (MngB) [CDY56224.1]
GH43+CBM91
  ECHMS174_00278 (YagH) [CDY55082.1]
GH63
  ECHMS174_03115 (YgjK) [CDY61776.1]
GH65
  ECHMS174_01319 (YcjT) [CDY57634.1]
GH73
  ECHMS174_01092 (FlgJ) [CDY57113.1]
  ECHMS174_03749 (BaX) [CDY63197.1]
GH77
  ECHMS174_03909 (MalQ) [CDY63509.1]
GH102
  ECHMS174_02843 (MltA) [CDY61121.1]
GH103
  ECHMS174_02709 (MltB) [CDY60848.1]
GH186
  ECHMS174_01060 (MdoG) [CDY57031.1]
  ECHMS174_01418 (MdoD) [CDY57866.1]
GHnc
  ECHMS174_01109 (YceG) [CDY57159.1]
GT2
  ECHMS174_01033 (PgaC) [CDY56965.1]
  ECHMS174_01061 (MdoH) [CDY57032.1]
  ECHMS174_02045 (WcaE) [CDY59376.1]
  ECHMS174_02250 (ArnC) [CDY59845.1]
  ECHMS174_03702 (YibD) [CDY63103.1]
  ECHMS174_02351 (YfdH) [CDY60058.1]
  ECHMS174_00371 (YaiP) [CDY55330.1]
  ECHMS174_03791 (BcsA) [CDY63282.1]
  ECHMS174_02049 (WcaA) [CDY59385.1]
GT4
  ECHMS174_02022 (WbbK) [CDY59317.1]
  ECHMS174_03686 (WaaG) [CDY63068.1]
  ECHMS174_03689 (WaaB) [CDY63073.1]
  ECHMS174_02040 (WcaI) [CDY59363.1]
  ECHMS174_02034 (WcaL) [CDY59346.1]
GT5
  ECHMS174_03897 (GlgA) [CDY63483.1]
GT8
  ECHMS174_03691 (WaaJ) [CDY63077.1]
  ECHMS174_03690 (WaaI) [CDY63074.1]
GT9
  ECHMS174_03685 (WaaQ) [CDY63065.1]
  ECHMS174_03697 (WaaF) [CDY63091.1]
  ECHMS174_03696 (WaaC) [CDY63089.1]
  ECHMS174_03694 (WaaK) [CDY63081.1]
GT19
  ECHMS174_00186 (LpxB) [CDY54883.1]
GT20
  ECHMS174_01887 (OtsA) [CDY59009.1]
GT26
  ECHMS174_03528 (RffM) [CDY62754.1]
GT28
  ECHMS174_00095 (MurG) [CDY54656.1]
GT30
  ECHMS174_03684 (WaaA) [CDY63060.1]
GT35
  ECHMS174_03908 (MalP) [CDY63508.1]
  ECHMS174_03898 (GlgP) [CDY63484.1]
GT51
  ECHMS174_03929 (MrcA) [CDY63540.1]
  ECHMS174_03242 (MtgA) [CDY62154.1]
  ECHMS174_00153 (MrcB) [CDY54806.1]
  ECHMS174_02526 (PbpC) [CDY60448.1]
GT56
  ECHMS174_03530 (RffT) [CDY62758.1]
GT73
  ECHMS174_03693 (RfaZ) [CDY63080.1]
GT83
  ECHMS174_02253 (ArnT) [CDY59854.1]
GT113
  ECHMS174_02024 (WbbI) [CDY59319.1]
GT119
  ECHMS174_00094 (FtsW) [CDY54654.1]
  ECHMS174_00644 (MrdB) [CDY56021.1]
GT120
  ECHMS174_03529 (WzyE) [CDY62755.1]
GT121
  ECHMS174_03695 (RfaL) [CDY63084.1]
GT131
  ECHMS174_02025 (RfC) [CDY59323.1]
GTnc
  ECHMS174_02047 (WcaC) [CDY59381.1]
CE4+GH153
  ECHMS174_01034 (PgaB) [CDY56966.1]
CE8
  ECHMS174_00779 (YbhC) [CDY56317.1]
CE9
  ECHMS174_00684 (NagA) [CDY56093.1]
  ECHMS174_03167 (AgaA) (fragment) [CDY61945.1]
CE11
  ECHMS174_00101 (LpxC) [CDY54675.1]
CBM5+CBM5+CBM5+CBM5+CBM5+GH18
  ECHMS174_03987 (ChiA) [CDY63665.1]
CBM34+GH13
  ECHMS174_00410 (MalZ) [CDY55424.1]
CBM48+GH13
  ECHMS174_03895 (GlgX) [CDY63481.1]
  ECHMS174_03894 (GlgB) [CDY63480.1]
CBM50
  ECHMS174_02751 (NlpD) [CDY60936.1]
  ECHMS174_02898 (YgeR) [CDY61236.1]
  ECHMS174_01846 (YebA) [CDY58894.1]
  ECHMS174_02672 (YgaU) [CDY60763.1]

The entry described above is Escherichia coli K-12 substr. HMS174.